GMP biosynthesis in Ciconia maguari

Class: Purine metabolism. Proteins placed by automatic annotation (unreviewed entries).

Sub-pathway: GMP from XMP (L-Gln route)
Step 1 of 1: GMP synthase (glutamine-hydrolyzing) (EC 6.3.5.2). Genes: Gmps (CICMAG_R13131, A0A7L0AKP9)
  XMP + L-glutamine + ATP + H2O = GMP + L-glutamate + AMP + diphosphate + 2 H(+) [RHEA:11680]
